Tyrosine, Tryptophan, and Phenylalanine Metabolism in Mycoplasma alvi ATCC 29626
Subsystem of EMBL GEMs Mycoplasma alvi ATCC 29626, a genome-scale metabolic model of Mycoplasma alvi ATCC 29626. It holds 5 reactions and 1 gene.
The model file names no subsystems; reactions are grouped by the subsystem or pathway that their identifiers have in BiGG, VMH, KEGG or MetaCyc, so a group may be only a fragment of its pathway.

reaction | equation | compartment | EC | gene rule | PMID
3-deoxy-D-arabino-heptulosonate 7-phosphate synthetase | D-Erythrose 4-phosphate + H2O + Phosphoenolpyruvate → 2-Dehydro-3-deoxy-D-arabino-heptonate 7-phosphate + Phosphate | cytosol | 2.5.1.54 | - | -
3-dehydroquinate synthase | 2-Dehydro-3-deoxy-D-arabino-heptonate 7-phosphate → 3-Dehydroquinate + Phosphate | cytosol | 4.2.3.4 | - | -
3-dehydroquinate dehydratase, irreversible | 3-Dehydroquinate → 3-Dehydroshikimate + H2O | cytosol | 4.2.1.10 | WP_033159724.1 | -
Shikimate dehydrogenase | 3-Dehydroshikimate + H+ + NADPH ⇌ NADP+ + Shikimate | cytosol | 1.1.1.282 | - | -
Indole 3 pyruvate decarboxylase | H+ + Indolepyruvate ⇌ CO2 + Indole 3 acetaldehyde | cytosol | 4.1.1.74 | - | -